One subsystem of phaeogem Laminaria digitata MALE, a genome-scale metabolic model of Laminaria digitata: 3 reactions and 57 genes.

1. ATP:AMP phosphotransferase
   AMP + ATP <-> 2 ADP  (cytosol)
   Genes: (L_digitata_M_contig43807_1_1) or (L_digitata_M_contig8842_1_1) or (L_digitata_M_contig94813_1_1) or (L_digitata_M_contig10315_4_1) or (L_digitata_M_contig14969_1_1) or (L_digitata_M_contig4601_1_1) or (L_digitata_M_contig15042_1_1) or (L_digitata_M_contig41516_1_1) or (L_digitata_M_contig378_4_1) or (L_digitata_M_contig13188_1_1) or (L_digitata_M_contig12965_1_1) or (L_digitata_M_contig12300_1_1) or (L_digitata_M_contig7181_2_1) or (L_digitata_M_contig144030_1_1 and L_digitata_M_contig71338_2_1) or (L_digitata_M_contig91_1_1) or (L_digitata_M_contig11881_3_1) or (L_digitata_M_contig117826_2_1) or (L_digitata_M_contig101285_1_1 and L_digitata_M_contig139058_2_1) or (L_digitata_M_contig4401_1_3) or (L_digitata_M_contig58226_1_1 and L_digitata_M_contig2917_2_1) or (L_digitata_M_contig12965_1_1 and L_digitata_M_contig15042_1_1) or (L_digitata_M_contig2917_2_1) or (L_digitata_M_contig25758_1_1) or (L_digitata_M_contig33664_1_1) or (L_digitata_M_contig120728_2_1) or (L_digitata_M_contig6005_1_1) or (L_digitata_M_contig67511_1_1) or (L_digitata_M_contig47269_1_3) or (L_digitata_M_contig102652_1_1 and L_digitata_M_contig47269_1_3 and L_digitata_M_contig95822_2_1 and L_digitata_M_contig12300_1_1) or (L_digitata_M_contig47269_1_3 and L_digitata_M_contig12300_1_1) or (L_digitata_M_contig8292_1_1) or (L_digitata_M_contig31509_1_1 and L_digitata_M_contig4401_1_3) or (L_digitata_M_contig9228_1_1 and L_digitata_M_contig58905_2_1 and L_digitata_M_contig36182_1_1 and L_digitata_M_contig91074_1_1) or (L_digitata_M_contig1284_1_3) or (L_digitata_M_contig14044_1_1)

2. IMP:L-aspartate ligase (GDP-forming)
   IMP + L-aspartate + GTP -> N6-(1,2-dicarboxyethyl)AMP + phosphate + GDP + 2 H+  (cytosol)
   Genes: (L_digitata_M_contig109162_1_1 and L_digitata_M_contig125594_1_1) or (L_digitata_M_contig109080_1_1 and L_digitata_M_contig138695_1_1) or (L_digitata_M_contig136552_1_1) or (L_digitata_M_contig91878_1_1 and L_digitata_M_contig136552_1_1 and L_digitata_M_contig148186_1_1 and L_digitata_M_contig109162_1_1 and L_digitata_M_contig125594_1_1) or (L_digitata_M_contig91878_1_1 and L_digitata_M_contig109162_1_1 and L_digitata_M_contig125594_1_1) or (L_digitata_M_contig109080_1_1)

3. N6-(1,2-Dicarboxyethyl)AMP AMP-lyase
   N6-(1,2-dicarboxyethyl)AMP -> AMP + fumarate  (cytosol)
   Genes: (L_digitata_M_contig66014_1_1) or (L_digitata_M_contig56527_1_1 and L_digitata_M_contig36539_1_1 and L_digitata_M_contig69854_1_1 and L_digitata_M_contig148980_1_1) or (L_digitata_M_contig100992_1_1 and L_digitata_M_contig103117_2_1) or (L_digitata_M_contig6133_1_1) or (L_digitata_M_contig1494_2_1) or (L_digitata_M_contig148980_1_1 and L_digitata_M_contig66014_1_1 and L_digitata_M_contig56527_1_1 and L_digitata_M_contig36539_1_1 and L_digitata_M_contig69854_1_1) or (L_digitata_M_contig1494_1_2 and L_digitata_M_contig1494_2_1) or (L_digitata_M_contig56527_1_1 and L_digitata_M_contig36539_1_1) or (L_digitata_M_contig1494_3_1) or (L_digitata_M_contig1494_1_2)

Subsystem: adenosine ribonucleotides de novo biosynthesis